IMP biosynthesis via de novo pathway in Geodermatophilus siccatus

Class: Purine metabolism. Proteins placed by automatic annotation (unreviewed entries).

Sub-pathway: IMP from 5-formamido-1-(5-phospho-D-ribosyl)imidazole-4-carboxamide
Step 1 of 1: IMP cyclohydrolase (EC 3.5.4.10); phosphoribosylaminoimidazolecarboxamide formyltransferase (EC 2.1.2.3). Genes: purH (SAMN05660642_00484, A0A1G9LLN2)
  IMP + H2O = 5-formamido-1-(5-phospho-D-ribosyl)imidazole-4-carboxamide [RHEA:18445]
  (6R)-10-formyltetrahydrofolate + 5-amino-1-(5-phospho-beta-D-ribosyl)imidazole-4-carboxamide = 5-formamido-1-(5-phospho-D-ribosyl)imidazole-4-carboxamide + (6S)-5,6,7,8-tetrahydrofolate [RHEA:22192]

Sub-pathway: N(1)-(5-phospho-D-ribosyl)glycinamide from 5-phospho-alpha-D-ribose 1-diphosphate
Step 1 of 2: amidophosphoribosyltransferase (EC 2.4.2.14). Genes: purF (SAMN05660642_04825, A0A1H0BA15)
  5-phospho-beta-D-ribosylamine + L-glutamate + diphosphate = 5-phospho-alpha-D-ribose 1-diphosphate + L-glutamine + H2O [RHEA:14905]
Step 2 of 2: phosphoribosylamine--glycine ligase (EC 6.3.4.13). Genes: purD (SAMN05660642_03781, A0A1G9XNE7)
  5-phospho-beta-D-ribosylamine + glycine + ATP = N(1)-(5-phospho-beta-D-ribosyl)glycinamide + ADP + phosphate + H(+) [RHEA:17453]

Sub-pathway: N(2)-formyl-N(1)-(5-phospho-D-ribosyl)glycinamide from N(1)-(5-phospho-D-ribosyl)glycinamide (10-formyl THF route)
Step 1 of 1: phosphoribosylglycinamide formyltransferase 1 (EC 2.1.2.2). Genes: purN (SAMN05660642_00485, A0A1G9LME7)
  N(1)-(5-phospho-beta-D-ribosyl)glycinamide + (6R)-10-formyltetrahydrofolate = N(2)-formyl-N(1)-(5-phospho-beta-D-ribosyl)glycinamide + (6S)-5,6,7,8-tetrahydrofolate + H(+) [RHEA:15053]

Sub-pathway: 5-amino-1-(5-phospho-D-ribosyl)imidazole from N(2)-formyl-N(1)-(5-phospho-D-ribosyl)glycinamide
Step 1 of 2: phosphoribosylformylglycinamidine synthase (EC 6.3.5.3). Genes: purS (SAMN05660642_03786, A0A1G9XNT7), purL (SAMN05660642_03788, A0A1G9XPR0)
  N(2)-formyl-N(1)-(5-phospho-beta-D-ribosyl)glycinamide + L-glutamine + ATP + H2O = 2-formamido-N(1)-(5-O-phospho-beta-D-ribosyl)acetamidine + L-glutamate + ADP + phosphate + H(+) [RHEA:17129]
Step 1 of 2: phosphoribosylformylglycinamidine synthase (EC 6.3.5.3); glutaminase (EC 3.5.1.2). Genes: purQ (SAMN05660642_03787, A0A1G9XPM9)
  N(2)-formyl-N(1)-(5-phospho-beta-D-ribosyl)glycinamide + L-glutamine + ATP + H2O = 2-formamido-N(1)-(5-O-phospho-beta-D-ribosyl)acetamidine + L-glutamate + ADP + phosphate + H(+) [RHEA:17129]
  L-glutamine + H2O = L-glutamate + NH4(+) [RHEA:15889]
Step 2 of 2: phosphoribosylformylglycinamidine cyclo-ligase (EC 6.3.3.1). Genes: purM (SAMN05660642_04824, A0A1H0BA27)
  2-formamido-N(1)-(5-O-phospho-beta-D-ribosyl)acetamidine + ATP = 5-amino-1-(5-phospho-beta-D-ribosyl)imidazole + ADP + phosphate + H(+) [RHEA:23032]

Sub-pathway: 5-amino-1-(5-phospho-D-ribosyl)imidazole-4-carboxylate from 5-amino-1-(5-phospho-D-ribosyl)imidazole (N5-CAIR route)
Step 1 of 2: 5-(carboxyamino)imidazole ribonucleotide synthase (EC 6.3.4.18). Genes: purK (SAMN05660642_00416, A0A1G9LGC7)
  5-amino-1-(5-phospho-beta-D-ribosyl)imidazole + hydrogencarbonate + ATP = 5-carboxyamino-1-(5-phospho-D-ribosyl)imidazole + ADP + phosphate + 2 H(+) [RHEA:19317]
Step 2 of 2: 5-(carboxyamino)imidazole ribonucleotide mutase (EC 5.4.99.18). Genes: purE (SAMN05660642_00415, A0A1G9LHF7)
  5-carboxyamino-1-(5-phospho-D-ribosyl)imidazole + H(+) = 5-amino-1-(5-phospho-D-ribosyl)imidazole-4-carboxylate [RHEA:13193]

Sub-pathway: 5-amino-1-(5-phospho-D-ribosyl)imidazole-4-carboxamide from 5-amino-1-(5-phospho-D-ribosyl)imidazole-4-carboxylate
Step 1 of 2: phosphoribosylaminoimidazolesuccinocarboxamide synthase (EC 6.3.2.6). Genes: purC (SAMN05660642_03784, A0A1G9XPK9)
  5-amino-1-(5-phospho-D-ribosyl)imidazole-4-carboxylate + L-aspartate + ATP = (2S)-2-[5-amino-1-(5-phospho-beta-D-ribosyl)imidazole-4-carboxamido]succinate + ADP + phosphate + 2 H(+) [RHEA:22628]
Step 2 of 2: adenylosuccinate lyase (EC 4.3.2.2). Genes: SAMN05660642_03783 (A0A1G9XND7)
  (2S)-2-[5-amino-1-(5-phospho-beta-D-ribosyl)imidazole-4-carboxamido]succinate = 5-amino-1-(5-phospho-beta-D-ribosyl)imidazole-4-carboxamide + fumarate [RHEA:23920]
  N(6)-(1,2-dicarboxyethyl)-AMP = fumarate + AMP [RHEA:16853]

Sub-pathway: formate from 10-formyl-5,6,7,8-tetrahydrofolate
Step 1 of 1: formyltetrahydrofolate deformylase (EC 3.5.1.10). Genes: purU (SAMN05660642_02071, A0A1G9RU95), purU (SAMN05660642_04894, A0A1H0BMC6)
  (6R)-10-formyltetrahydrofolate + H2O = (6S)-5,6,7,8-tetrahydrofolate + formate + H(+) [RHEA:19833]
